Aminoacyl-tRNA biosynthesis - Sporomusa malonica
KEGG pathway smaw00970
Organism: Sporomusa malonica (Prokaryotes > Bacteria > other Bacillota > Sporomusa)
Projected from a reference pathway through KEGG orthologs, so not all of it need apply to this organism.
Only part of this genome's gene assignments is listed here.
Class: Genetic Information Processing > Translation

Reactions:
- L-Glutamate => L-Glutamyl-tRNA(Gln). ATP + L-Glutamate + tRNA(Gln) <=> AMP + Diphosphate + L-Glutamyl-tRNA(Gln) (R03651, EC 6.1.1.24). Catalysed by nondiscriminating glutamyl-tRNA synthetase: gltX (SMWOGL2_46460).
- Glycine => Glycyl-tRNA(Gly). ATP + Glycine + tRNA(Gly) <=> AMP + Diphosphate + Glycyl-tRNA(Gly) (R03654, EC 6.1.1.14). Catalysed by glycyl-tRNA synthetase alpha chain: glyQ (SMWOGL2_26020).
- L-Glutamate => L-Glutamyl-tRNA(Glu). tRNA(Glu) + L-Glutamate + ATP <=> L-Glutamyl-tRNA(Glu) + Diphosphate + AMP (R05578, EC 6.1.1.24). Catalysed by nondiscriminating glutamyl-tRNA synthetase: gltX.
